A KEGG organism pathway
Organism: Corynebacterium renale (Prokaryotes > Bacteria > Actinomycetota > Corynebacterium)
Projected from a reference pathway through KEGG orthologs, so not all of it need apply to this organism.

Genes:
- NCTC7448_00978: DNA polymerase III subunit epsilon [K02342; EC 2.7.7.7]
- dnaQ2 (NCTC7448_01738): DNA polymerase III subunit epsilon [K02342; EC 2.7.7.7]
- polC (NCTC7448_02197): DNA polymerase III epsilon subunit [K02342; EC 2.7.7.7]
- dnaE (NCTC7448_02221): DNA polymerase III subunit alpha [K02337; EC 2.7.7.7]
- dnaX_1 (NCTC7448_00969): DNA polymerase III subunit gamma/tau [K02343; EC 2.7.7.7]
- dnaX_2 (NCTC7448_01034): DNA polymerase III subunit delta' [K02341; EC 2.7.7.7]
- NCTC7448_00184: DNA polymerase III subunit delta [K02340; EC 2.7.7.7]
- dnaN (NCTC7448_00808): DNA polymerase III subunit beta [K02338; EC 2.7.7.7]
- dnaB (NCTC7448_00710): replicative DNA helicase [K02314; EC 5.6.2.3]
- dnaG (NCTC7448_00110): DNA primase [K02316; EC 2.7.7.101]
- ssb_1 (NCTC7448_00268): Single-stranded DNA-binding protein [K03111]
- ssb_2 (NCTC7448_00715): single-stranded DNA-binding protein [K03111]
- NCTC7448_00078: bifunctional RNase H/acid phosphatase [K22316; EC 3.1.26.4, 3.1.3.73]
- rnhB (NCTC7448_02152): ribonuclease HII [K03470; EC 3.1.26.4]
- polA (NCTC7448_01820): DNA polymerase I [K02335; EC 2.7.7.7]
- ligA (NCTC7448_01739): NAD-dependent DNA ligase LigA [K01972; EC 6.5.1.2]

The pathway described above: DNA replication - Corynebacterium renale
KEGG pathway crl03030
Class: Genetic Information Processing > Replication and repair
